Organism: Polaribacter filamentus. Proteins placed by automatic annotation (unreviewed entries).

Sub-pathway: L-alanine and anthranilate from L-kynurenine
Step 1 of 1: kynureninase (EC 3.7.1.3). Genes: kynU (BST83_02805, Q6W753)
  L-kynurenine + H2O = anthranilate + L-alanine + H(+) [RHEA:16813]
  3-hydroxy-L-kynurenine + H2O = 3-hydroxyanthranilate + L-alanine + H(+) [RHEA:25143]

Pathway: L-kynurenine degradation (amino-acid degradation) in Polaribacter filamentus.
